Carotenoid biosynthesis - Brevundimonas goettingensis
KEGG pathway bgoe00906
Organism: Brevundimonas goettingensis (Prokaryotes > Bacteria > Alphaproteobacteria > Brevundimonas)
Genes are placed on KEGG's reference pathway by orthology. The organism may not use every step.
Class: Metabolism > Metabolism of terpenoids and polyketides

[Lycopene biosynthesis, geranylgeranyl-PP => lycopene (module M00097, complete in this genome)]
(1) Geranylgeranyl diphosphate => Prephytoene diphosphate. 2 Geranylgeranyl diphosphate <=> Diphosphate + Prephytoene diphosphate (R02065, EC 2.5.1.32). Catalysed by 15-cis-phytoene synthase: IFJ75_10155, IFJ75_10685.
(2) Prephytoene diphosphate => 15-cis-Phytoene. Prephytoene diphosphate <=> Diphosphate + 15-cis-Phytoene (R04218, EC 2.5.1.32). Catalysed by 15-cis-phytoene synthase: IFJ75_10155, IFJ75_10685.
(3) 15-cis-Phytoene => 15,9'-dicis-Phytofluene. Reaction R09653. No gene is listed for this step.
(4) 15,9'-dicis-Phytofluene => 9,15,9'-tricis-zeta-Carotene. Reaction R09654. No gene is listed for this step.
(5) 9,15,9'-tricis-zeta-Carotene => 9,9'-dicis-zeta-Carotene. Reaction R09655. No gene is listed for this step.
(6) 9,9'-dicis-zeta-Carotene => 7,9,9'-tricis-Neurosporene. Reaction R09656. No gene is listed for this step.
(7) 7,9,9'-tricis-Neurosporene => 7,9,7',9'-tetracis-Lycopene. Reaction R09658. No gene is listed for this step.
(8) 7,9,7',9'-tetracis-Lycopene => Lycopene. Reaction R07512. No gene is listed for this step.
(9) From the product of step 2: 15-cis-Phytoene => all-trans-Phytofluene. 15-cis-Phytoene + Acceptor <=> all-trans-Phytofluene + Reduced acceptor (R09692, EC 1.3.99.28, 1.3.99.29, 1.3.99.31). Catalysed by phytoene desaturase: IFJ75_10160.
(10) all-trans-Phytofluene => all-trans-zeta-Carotene. all-trans-Phytofluene + Acceptor <=> all-trans-zeta-Carotene + Reduced acceptor (R04787, EC 1.3.99.28, 1.3.99.29, 1.3.99.31). Catalysed by phytoene desaturase: IFJ75_10160.
(11) all-trans-zeta-Carotene => all-trans-Neurosporene. all-trans-zeta-Carotene + Reduced acceptor + Oxygen <=> all-trans-Neurosporene + 2 H2O + Acceptor (R04798, EC 1.3.99.26, 1.3.99.28, 1.3.99.31). Catalysed by phytoene desaturase: IFJ75_10160.
(12) all-trans-Neurosporene => Lycopene. all-trans-Neurosporene + Reduced acceptor + Oxygen <=> Lycopene + Acceptor + 2 H2O (R04800, EC 1.3.99.26, 1.3.99.31). Catalysed by phytoene desaturase: IFJ75_10160.

[Zeaxanthin biosynthesis, lycopene => beta-carotene => zeaxanthin (module M01045, complete in this genome)]
(1) Lycopene <=> gamma-Carotene (R05341, EC 5.5.1.19). Catalysed by lycopene beta-cyclase: crtY (IFJ75_10165).
(2) gamma-Carotene <=> beta-Carotene (R03824, EC 5.5.1.19). Catalysed by lycopene beta-cyclase: crtY.
(3) beta-Carotene => beta-Cryptoxanthin. beta-Carotene + 2 Reduced ferredoxin + H+ + Oxygen <=> beta-Cryptoxanthin + 2 Oxidized ferredoxin + H2O (R07558, EC 1.14.15.24). Catalysed by beta-carotene 3-hydroxylase: IFJ75_10140.
(4) beta-Cryptoxanthin => Zeaxanthin. beta-Cryptoxanthin + 2 Reduced ferredoxin + H+ + Oxygen <=> Zeaxanthin + 2 Oxidized ferredoxin + H2O (R07559, EC 1.14.15.24). Catalysed by beta-carotene 3-hydroxylase: IFJ75_10140.

[Lutein biosynthesis, plants, lycopene => lutein (module M01040, partly present)]
(1) Lycopene => delta-Carotene. Reaction R06963. No gene is listed for this step.
(2) delta-Carotene <=> alpha-Carotene (R06962, EC 5.5.1.19). Catalysed by lycopene beta-cyclase: crtY.
(3) alpha-Carotene => Zeinoxanthin. alpha-Carotene + 2 Reduced ferredoxin + H+ + Oxygen <=> Zeinoxanthin + 2 Oxidized ferredoxin + H2O (R07530, EC 1.14.15.24). Catalysed by beta-carotene 3-hydroxylase: IFJ75_10140.
(4) Zeinoxanthin => Lutein. Reaction R07531. No gene is listed for this step.

[Further reactions]
Canthaxanthin => Phoenicoxanthin. Canthaxanthin + 2 Reduced ferredoxin + H+ + Oxygen <=> Phoenicoxanthin + 2 Oxidized ferredoxin + H2O (R07568, EC 1.14.15.24). Catalysed by beta-carotene 3-hydroxylase: IFJ75_10140.
Phoenicoxanthin => Astaxanthin. Phoenicoxanthin + 2 Reduced ferredoxin + H+ + Oxygen <=> Astaxanthin + 2 Oxidized ferredoxin + H2O (R07572, EC 1.14.15.24). Catalysed by beta-carotene 3-hydroxylase: IFJ75_10140.
Prephytoene diphosphate => 15-cis-Phytoene. Prephytoene diphosphate <=> all-trans-Phytoene + Diphosphate (R07270, EC 2.5.1.32). Catalysed by 15-cis-phytoene synthase: IFJ75_10155, IFJ75_10685.
all-trans-Neurosporene <=> beta-Zeacarotene (R04801, EC 5.5.1.19). Catalysed by lycopene beta-cyclase: crtY.
beta-Zeacarotene <=> 7,8-Dihydro-beta-carotene (R07856, EC 5.5.1.19). Catalysed by lycopene beta-cyclase: crtY.
alpha-Cryptoxanthin => Lutein. alpha-Cryptoxanthin + 2 Reduced ferredoxin + H+ + Oxygen <=> Lutein + 2 Oxidized ferredoxin + H2O (R07851, EC 1.14.15.24). Catalysed by beta-carotene 3-hydroxylase: IFJ75_10140.
Echinenone => 3'-Hydroxyechinenone. Echinenone + 2 Reduced ferredoxin + H+ + Oxygen <=> 3'-Hydroxyechinenone + 2 Oxidized ferredoxin + H2O (R07561, EC 1.14.15.24). Catalysed by beta-carotene 3-hydroxylase: IFJ75_10140.
3'-Hydroxyechinenone => Adonixanthin. 3'-Hydroxyechinenone + 2 Reduced ferredoxin + H+ + Oxygen <=> Adonixanthin + 2 Oxidized ferredoxin + H2O (R07569, EC 1.14.15.24). Catalysed by beta-carotene 3-hydroxylase: IFJ75_10140.
Echinenone => 3-Hydroxyechinenone. Echinenone + 2 Reduced ferredoxin + H+ + Oxygen <=> 3-Hydroxyechinenone + 2 Oxidized ferredoxin + H2O (R07562, EC 1.14.15.24). Catalysed by beta-carotene 3-hydroxylase: IFJ75_10140.
3-Hydroxyechinenone => Adonixanthin. 3-Hydroxyechinenone + 2 Reduced ferredoxin + H+ + Oxygen <=> Adonixanthin + 2 Oxidized ferredoxin + H2O (R07570, EC 1.14.15.24). Catalysed by beta-carotene 3-hydroxylase: IFJ75_10140.

[Compounds on the reference map, across all species]
Geranylgeranyl diphosphate; trans,trans-Farnesyl diphosphate; beta-Carotene; Prephytoene diphosphate; Presqualene diphosphate; all-trans-Phytoene; all-trans-Phytofluene; 15-cis-Phytoene; all-trans-zeta-Carotene; all-trans-Neurosporene; Lycopene; alpha-Carotene; beta-Zeacarotene; gamma-Carotene; Abscisate; Zeaxanthin; Antheraxanthin; Astaxanthin; Canthaxanthin; Capsanthin; Capsorubin; delta-Carotene; Zeinoxanthin; beta-Cryptoxanthin; Echinenone; Lutein; Neoxanthin; Neurosporaxanthin; Torulene; Violaxanthin; Strigol; Phaseic acid; 9'-cis-Neoxanthin; 9-cis-Violaxanthin; Xanthoxin; Xanthoxic acid; Abscisic aldehyde; Abscisic alcohol; 8'-Hydroxyabscisate; 9,9'-dicis-zeta-Carotene; 7,9,7',9'-tetracis-Lycopene; 1'-Hydroxy-gamma-carotene; 1'-Hydroxytorulene; 1'-Hydroxy-gamma-carotene glucoside; 1'-Hydroxy-gamma-carotene glucoside ester; 3,4-Dehydrolycopene; 3,4-Dehydrorhodopin; Anhydrorhodovibrin; Rhodovibrin; Hydroxyspirilloxanthin; Spirilloxanthin; 2-Ketospirilloxanthin; 2,2'-Diketospirilloxanthin; 3,4-Dihydroanhydrorhodovibrin; 3',4'-Dihydrorhodovibrin; 3,4,3',4'-Tetrahydrospirilloxanthin; Chloroxanthin; 3,4-Dihydrospheroidene; Demethylspheroidene; Spheroidene; Hydroxyspheroidene; Spheroidenone; Hydroxyspheroidenone; Chlorobactene; Hydroxychlorobactene; Hydroxychlorobactene glucoside; Hydroxychlorobactene glucoside ester; (2'S)-Deoxymyxol 2'-(2,4-di-O-methyl-alpha-L-fucoside); (3R,2'S)-Myxol 2'-(2,4-di-O-methyl-alpha-L-fucoside); (2'S)-Deoxymyxol 2'-alpha-L-fucoside; (3R,2'S)-Myxol 2'-alpha-L-fucoside; (3S,2'S)-4-Ketomyxol 2'-alpha-L-fucoside; Isorenieratene; 3'-Hydroxyechinenone; 3-Hydroxyechinenone; Phoenicoxanthin; Adonixanthin; Zeaxanthin diglucoside; Abscisic acid glucose ester; Dihydrophaseic acid; alpha-Cryptoxanthin; Thermocryptoxanthin; Thermozeaxanthin; Thermobiszeaxanthin; 4,4'-Diapophytoene; 4,4'-Diaponeurosporene; 4,4'-Diaponeurosporenic acid; Glucosyl-4,4'-diaponeurosporenoate; Staphyloxanthin; Rhodopinal; Rhodopinal glucoside; (2S,2'S)-Oscillol; (2S,2'S)-Oscillol 2,2'-di(alpha-L-fucoside); epsilon-Carotene; R.g.-Keto I; R.g.-Keto III; Thiothece-474; Okenone; Caloxanthin; Nostoxanthin; 7,8-Dihydro-beta-carotene; beta-Isorenieratene; Astaxanthin diester; Strigolactone ABC-rings; 5-Deoxystrigol; 7,9,9'-tricis-Neurosporene; 9,15,9'-tricis-zeta-Carotene; 15,9'-dicis-Phytofluene; 1-Hydroxy-1,2-dihydrolycopene; 4,4'-Diapolycopene; 4,4'-Diapolycopenedial; 4'-Apo-beta,psi-caroten-4'-al; 9-cis-beta-Carotene; 9-cis-10'-Apo-beta-carotenal; Carlactone; 4,4'-Diapolycopene-4,4'-dioate; Dihydroisopentenyldehydrorhodopin; Isopentenyldehydrorhodopin; Dihydrobisanhydrobacterioruberin; 1'-Hydroxy-1',2'-dihydro-beta,psi-caroten-4'-one; Bisanhydrobacterioruberin; Monoanhydrobacterioruberin; Bacterioruberin

[Modules complete in this genome]
Lycopene biosynthesis, geranylgeranyl-PP => lycopene (M00097)
Zeaxanthin biosynthesis, lycopene => beta-carotene => zeaxanthin (M01045)

[Related pathways]
Terpenoid backbone biosynthesis
